MapMan bin: RNA processing > organelle machinery > pre-mRNA splicing > mitochondrial RNA splicing > splicing factor (ABO5)
Species: Solanum tuberosum
Database: MapMan bin assignment (PLAZA 5.0)
Identifier: 16.11.4.2.3
Parent bin: RNA processing > organelle machinery > pre-mRNA splicing > mitochondrial RNA splicing

Genes assigned to this bin (1):
- LOC102603464 (pentatricopeptide repeat-containing protein At1g51965, mitochondrial)
